Pathway: Amino sugar and nucleotide sugar metabolism - Serratia grimesii
KEGG pathway sgri00520
Organism: Serratia grimesii (Prokaryotes > Bacteria > Enterobacteria > Serratia)
Genes are placed on KEGG's reference pathway by orthology. The organism may not use every step.
Only part of this genome's gene assignments is listed here.
Class: Metabolism > Glycan biosynthesis and metabolism

UDP-MurNAc biosynthesis, Fru-6P => UDP-MurNAc (module M00995, complete in this genome)
1. D-Fructose 6-phosphate => D-Glucosamine 6-phosphate. L-Glutamine + D-Fructose 6-phosphate <=> L-Glutamate + D-Glucosamine 6-phosphate (R00768, EC 2.6.1.16). Catalysed by glutamine---fructose-6-phosphate transaminase (isomerizing): glmS (SGBXF1_00027).
2. D-Glucosamine 6-phosphate <=> alpha-D-Glucosamine 1-phosphate. alpha-D-Glucosamine 1-phosphate <=> D-Glucosamine 6-phosphate (R02060, EC 5.4.2.10). Catalysed by phosphoglucosamine mutase: glmM (SGBXF1_00427).
3. alpha-D-Glucosamine 1-phosphate => N-Acetyl-alpha-D-glucosamine 1-phosphate. Acetyl-CoA + alpha-D-Glucosamine 1-phosphate <=> CoA + N-Acetyl-alpha-D-glucosamine 1-phosphate (R05332, EC 2.3.1.157). Catalysed by bifunctional UDP-N-acetylglucosamine pyrophosphorylase / glucosamine-1-phosphate N-acetyltransferase: glmU (SGBXF1_00026).
4. N-Acetyl-alpha-D-glucosamine 1-phosphate => UDP-N-acetyl-alpha-D-glucosamine. UTP + N-Acetyl-alpha-D-glucosamine 1-phosphate <=> Diphosphate + UDP-N-acetyl-alpha-D-glucosamine (R00416, EC 2.7.7.23). Catalysed by bifunctional UDP-N-acetylglucosamine pyrophosphorylase / glucosamine-1-phosphate N-acetyltransferase: glmU.
5. UDP-N-acetyl-alpha-D-glucosamine => UDP-N-acetyl-3-(1-carboxyvinyl)-D-glucosamine. Phosphoenolpyruvate + UDP-N-acetyl-alpha-D-glucosamine <=> UDP-N-acetyl-3-(1-carboxyvinyl)-D-glucosamine + Orthophosphate (R00660, EC 2.5.1.7). Catalysed by UDP-N-acetylglucosamine 1-carboxyvinyltransferase: murA (SGBXF1_04300).
6. UDP-N-acetyl-3-(1-carboxyvinyl)-D-glucosamine => UDP-N-acetylmuramate. UDP-N-acetylmuramate + NAD+ <=> UDP-N-acetyl-3-(1-carboxyvinyl)-D-glucosamine + NADH + H+ (R03191, EC 1.3.1.98). Catalysed by UDP-N-acetylmuramate dehydrogenase: murB (SGBXF1_00285). Alternatively: UDP-N-acetylmuramate + NADP+ <=> UDP-N-acetyl-3-(1-carboxyvinyl)-D-glucosamine + NADPH + H+ (R03192, EC 1.3.1.98). Catalysed by UDP-N-acetylmuramate dehydrogenase: murB.

UDP-Glc biosynthesis, Glc => UDP-Glc (module M00549, complete in this genome)
1. alpha-D-Glucose => alpha-D-Glucose 6-phosphate. ATP + alpha-D-Glucose <=> ADP + alpha-D-Glucose 6-phosphate (R01786, EC 2.7.1.2). Catalysed by glucokinase: glk (SGBXF1_03476).
2. alpha-D-Glucose 6-phosphate <=> D-Glucose 1-phosphate. D-Glucose 1-phosphate <=> alpha-D-Glucose 6-phosphate (R00959, EC 5.4.2.2). Catalysed by phosphoglucomutase: pgm (SGBXF1_01175).
3. D-Glucose 1-phosphate <=> UDP-glucose. UTP + D-Glucose 1-phosphate <=> Diphosphate + UDP-glucose (R00289, EC 2.7.7.9). Catalysed by UTP--glucose-1-phosphate uridylyltransferase: galU_1 (SGBXF1_01547), galF (SGBXF1_01548), galU_2 (SGBXF1_02750).

GDP-Man biosynthesis, Fru-6P => GDP-Man (module M01000, complete in this genome)
1. D-Fructose 6-phosphate <=> D-Mannose 6-phosphate. D-Mannose 6-phosphate <=> D-Fructose 6-phosphate (R00772, EC 5.3.1.8). Catalysed by mannose-6-phosphate isomerase: manA (SGBXF1_02308).
2. D-Mannose 6-phosphate <=> D-Mannose 1-phosphate (R01818, EC 5.4.2.8). Catalysed by phosphomannomutase: algC (SGBXF1_01566).
3. D-Mannose 1-phosphate <=> GDP-mannose. GTP + D-Mannose 1-phosphate <=> Diphosphate + GDP-mannose (R00885, EC 2.7.7.13). Catalysed by mannose-1-phosphate guanylyltransferase: manC1 (SGBXF1_01565).

UDP-Gal biosynthesis, Gal => UDP-Gal (module M00554, complete in this genome)
1. alpha-D-Galactose => alpha-D-Galactose 1-phosphate. ATP + alpha-D-Galactose <=> ADP + alpha-D-Galactose 1-phosphate (R01092, EC 2.7.1.6). Catalysed by galactokinase: galK (SGBXF1_01230).
2. alpha-D-Galactose 1-phosphate <=> UDP-alpha-D-galactose. UDP-glucose + alpha-D-Galactose 1-phosphate <=> D-Glucose 1-phosphate + UDP-alpha-D-galactose (R00955, EC 2.7.7.12). Catalysed by UDPglucose--hexose-1-phosphate uridylyltransferase: galT (SGBXF1_01231).

UDP-GlcA/GalA biosynthesis, UDP-Glc => UDP-GlcA => UDP-GalA (module M00999, complete in this genome)
1. UDP-glucose => UDP-glucuronate. UDP-glucose + H2O + 2 NAD+ <=> UDP-glucuronate + 2 NADH + 2 H+ (R00286, EC 1.1.1.22). Catalysed by UDPglucose 6-dehydrogenase: tuaD (SGBXF1_02749).
2. UDP-glucuronate <=> UDP-D-galacturonate (R01385, EC 5.1.3.6). Catalysed by UDP-glucuronate 4-epimerase: SGBXF1_02748.

Further reactions
  1,6-Anhydro-N-acetyl-beta-muramate => N-Acetylmuramic acid 6-phosphate. ATP + 1,6-Anhydro-N-acetyl-beta-muramate + H2O <=> ADP + N-Acetylmuramic acid 6-phosphate (R12755, EC 2.7.1.170). Catalysed by anhydro-N-acetylmuramic acid kinase: anmK (SGBXF1_02241).
  N-Acetyl-D-glucosamine => N-Acetyl-D-glucosamine 6-phosphate. ATP + N-Acetyl-D-glucosamine <=> ADP + N-Acetyl-D-glucosamine 6-phosphate (R01201, EC 2.7.1.59). Catalysed by N-acetylglucosamine kinase: nagK_1 (SGBXF1_02034), nagK_2 (SGBXF1_02604).
  UDP-glucose <=> UDP-alpha-D-galactose (R00291, EC 5.1.3.2). Catalysed by UDP-glucose 4-epimerase: galE_1 (SGBXF1_01082), galE_2 (SGBXF1_01168), galE_3 (SGBXF1_01567).
  D-Glucosamine 6-phosphate => D-Fructose 6-phosphate. D-Glucosamine 6-phosphate + H2O <=> D-Fructose 6-phosphate + Ammonia (R00765, EC 3.5.99.6). Catalysed by glucosamine-6-phosphate deaminase: nagB (SGBXF1_01161).
  UDP-N-acetyl-alpha-D-glucosamine <=> UDP-N-acetyl-D-mannosamine (R00420, EC 5.1.3.14). Catalysed by UDP-N-acetylglucosamine 2-epimerase (non-hydrolysing): wecB (SGBXF1_00174).
  Chitin => N-Acetyl-D-glucosamine. Chitin + H2O <=> N-Acetyl-D-glucosamine + Chitin (R01206, EC 3.2.1.14). Catalysed by chitinase: chiA (SGBXF1_00148), chiD (SGBXF1_01157), chiA1 (SGBXF1_02770), chiB (SGBXF1_03552).
  N-Acetyl-D-glucosamine 6-phosphate => D-Glucosamine 6-phosphate. N-Acetyl-D-glucosamine 6-phosphate + H2O <=> D-Glucosamine 6-phosphate + Acetate (R02059, EC 3.5.1.25). Catalysed by N-acetylglucosamine-6-phosphate deacetylase: nagA (SGBXF1_01160).
  N-Acetyl-D-glucosamine => N-Acetyl-D-glucosamine 6-phosphate. Protein N(pi)-phospho-L-histidine + N-Acetyl-D-glucosamine <=> Protein histidine + N-Acetyl-D-glucosamine 6-phosphate (R05199, EC 2.7.1.193). Catalysed by sugar PTS system EIIA component: crr (SGBXF1_03524); N-acetylglucosamine PTS system EIICBA or EIICB component: ptsG_1 (SGBXF1_01162).
  Chitin => Chitobiose. Chitin + H2O <=> Chitobiose + Chitin (R02334, EC 3.2.1.14). Catalysed by chitinase: chiA, chiD, chiA1, chiB.
  Chitobiose => N-Acetyl-D-glucosamine. Chitobiose + H2O <=> 2 N-Acetyl-D-glucosamine (R00022, EC 3.2.1.52). Catalysed by beta-N-acetylhexosaminidase: nagZ (SGBXF1_01941); hexosaminidase: exo_I (SGBXF1_00479), chb (SGBXF1_01166).
  N-Acetylmuramic acid 6-phosphate <=> N-Acetyl-D-glucosamine 6-phosphate. (R)-Lactate + N-Acetyl-D-glucosamine 6-phosphate <=> N-Acetylmuramic acid 6-phosphate + H2O (R08555, EC 4.2.1.126). Catalysed by N-acetylmuramic acid 6-phosphate etherase: murQ (SGBXF1_03726).
  N-Acetylmuramate => N-Acetylmuramic acid 6-phosphate. N-Acetylmuramate + Protein N(pi)-phospho-L-histidine <=> N-Acetylmuramic acid 6-phosphate + Protein histidine (R08559, EC 2.7.1.192). Catalysed by sugar PTS system EIIA component: crr.
  alpha-D-Glucose 6-phosphate <=> beta-D-Fructose 6-phosphate (R02740, EC 5.3.1.9). Catalysed by glucose-6-phosphate isomerase: pgi (SGBXF1_04423); glucose-6-phosphate isomerase, archaeal: pgiA_1 (SGBXF1_04222), pgiA_2 (SGBXF1_04223).
  alpha-D-Glucose 6-phosphate <=> D-Fructose 6-phosphate (R13199, EC 5.3.1.9). Catalysed by glucose-6-phosphate isomerase: pgi; glucose-6-phosphate isomerase, archaeal: pgiA_1, pgiA_2.
  D-Glucose 1-phosphate <=> ADP-glucose. ATP + D-Glucose 1-phosphate <=> Diphosphate + ADP-glucose (R00948, EC 2.7.7.27). Catalysed by glucose-1-phosphate adenylyltransferase: glgC (SGBXF1_04581).
  D-Glucose 1-phosphate => dTDP-glucose. dTTP + D-Glucose 1-phosphate <=> Diphosphate + dTDP-glucose (R02328, EC 2.7.7.24). Catalysed by glucose-1-phosphate thymidylyltransferase: rmlA2_1 (SGBXF1_00177), rmlA2_2 (SGBXF1_01569).
  D-Mannose => D-Mannose 6-phosphate. Protein N(pi)-phospho-L-histidine + D-Mannose <=> Protein histidine + D-Mannose 6-phosphate (R02630, EC 2.7.1.191). Catalysed by mannose PTS system EIIA component: manX_5 (SGBXF1_04227); mannose PTS system EIIAB component: manX_1 (SGBXF1_02862); mannose PTS system EIIC component: manY_1 (SGBXF1_02863), manY_2 (SGBXF1_04225); mannose PTS system EIID component: manZ_1 (SGBXF1_02864).
  D-Fructose => D-Fructose 6-phosphate. ATP + D-Fructose <=> ADP + D-Fructose 6-phosphate (R00760, EC 2.7.1.4). Catalysed by fructokinase: mak (SGBXF1_00963), kdgK_2 (SGBXF1_04172).
  D-Glucose => alpha-D-Glucose 6-phosphate. Protein N(pi)-phospho-L-histidine + D-Glucose <=> Protein histidine + alpha-D-Glucose 6-phosphate (R02738, EC 2.7.1.199). Catalysed by sugar PTS system EIIA component: crr; glucose PTS system EIICB or EIICBA component: ptsG_2 (SGBXF1_01928); maltose/glucose PTS system EIICB component: malX (SGBXF1_02299).
  N-Acetyl-D-galactosamine => N-Acetyl-D-galactosamine 6-phosphate. N-Acetyl-D-galactosamine + Protein N(pi)-phospho-L-histidine <=> N-Acetyl-D-galactosamine 6-phosphate + Protein histidine (R08366, EC 2.7.1.-). Catalysed by N-acetylgalactosamine PTS system EIIA component: manX_2 (SGBXF1_03957); N-acetylgalactosamine PTS system EIIB component: manX_3 (SGBXF1_03960); N-acetylgalactosamine PTS system EIIC component: agaC (SGBXF1_03959); N-acetylgalactosamine PTS system EIID component: manZ_2 (SGBXF1_03958).
  D-Galactosamine => D-Galactosamine 6-phosphate. D-Galactosamine + Protein N(pi)-phospho-L-histidine <=> D-Galactosamine 6-phosphate + Protein histidine (R08367, EC 2.7.1.-). Catalysed by N-acetylgalactosamine PTS system EIIA component: manX_2.

Modules complete in this genome
  UDP-Glc biosynthesis, Glc => UDP-Glc (M00549)
  UDP-Gal biosynthesis, Gal => UDP-Gal (M00554)
  UDP-GlcNAc biosynthesis, prokaryotes, Fru-6P => UDP-GlcNAc (M00909)
  UDP-MurNAc biosynthesis, Fru-6P => UDP-MurNAc (M00995)
  UDP-GlcA/GalA biosynthesis, UDP-Glc => UDP-GlcA => UDP-GalA (M00999)
  UDP-Galf biosynthesis, UDP-Glc => UDP-Galf (M01004)
  GDP-Man biosynthesis, Fru-6P => GDP-Man (M01000)
